Organism: Oryza alta
Source: MapMan bin assignment (PLAZA 5.0)

Genes assigned to this bin (4):
GWHGAZTO008465, GWHGAZTO023174, GWHGAZTO060806, GWHGAZTO068513

MapMan bin: Coenzyme metabolism > iron-sulfur cluster assembly machinery > mitochondrial ISC system > assembly phase > assembly factor (ISD11)
Identifier: 7.11.2.1.4
Parent bin: Coenzyme metabolism > iron-sulfur cluster assembly machinery > mitochondrial ISC system > assembly phase
